A KEGG organism pathway
Organism: Costertonia aggregata (Prokaryotes > Bacteria > Bacteroidota > Costertonia)
The steps and any description are KEGG's general ones. This genome's genes are matched to them by orthology.

Reactions
* UDP-glucose <=> UDP-glucuronate. UDP-glucose + H2O + 2 NAD+ <=> UDP-glucuronate + 2 NADH + 2 H+ (R00286, EC 1.1.1.22). Catalysed by UDPglucose 6-dehydrogenase: HYG79_15555.
* D-Xylulose <=> D-Xylulose 5-phosphate. ATP + D-Xylulose <=> ADP + D-Xylulose 5-phosphate (R01639, EC 2.7.1.17). Catalysed by xylulokinase: HYG79_10390.
* L-Xylulose <=> L-Lyxose (R01906, EC 5.3.1.-). Catalysed by L-rhamnose isomerase / sugar isomerase: HYG79_04510.
* 2,5-Dioxopentanoate => 2-Oxoglutarate. 2,5-Dioxopentanoate + NADP+ + H2O <=> 2-Oxoglutarate + NADPH + H+ (R00264, EC 1.2.1.26). Catalysed by 2,5-dioxopentanoate dehydrogenase: HYG79_15875.
* D-Xylose <=> D-Xylulose (R01432, EC 5.3.1.5). Catalysed by xylose isomerase: xylA (HYG79_10385).
* 4-Deoxy-L-threo-hex-4-enopyranuronate <=> 5-Dehydro-4-deoxy-D-glucuronate (R13196, EC 4.2.99.25). Catalysed by unsaturated pyranuronate lyase: HYG79_11930.
* D-Ribulose 5-phosphate <=> D-Xylulose 5-phosphate (R01529, EC 5.1.3.1). Catalysed by ribulose-phosphate 3-epimerase: HYG79_03050.
* D-Ribulose <=> D-Ribulose 5-phosphate. ATP + D-Ribulose <=> ADP + D-Ribulose 5-phosphate (R01526, EC 2.7.1.16). Catalysed by L-ribulokinase: HYG79_06885.
* L-Arabinose <=> L-Ribulose (R01761, EC 5.3.1.4). Catalysed by L-arabinose isomerase: araA (HYG79_06870).
* L-Ribulose <=> L-Ribulose 5-phosphate. ATP + L-Ribulose <=> ADP + L-Ribulose 5-phosphate (R02439, EC 2.7.1.16). Catalysed by L-ribulokinase: HYG79_06885.
* L-Ribulose 5-phosphate <=> D-Xylulose 5-phosphate (R05850, EC 5.1.3.4). Catalysed by L-ribulose-5-phosphate 4-epimerase: araD (HYG79_06880).

The pathway described above: Pentose and glucuronate interconversions - Costertonia aggregata
KEGG pathway cagg00040
Class: Metabolism > Carbohydrate metabolism
